LPS lipid A biosynthesis in Photobacterium sanctipauli

Class: Bacterial outer membrane biogenesis. Proteins placed by automatic annotation (unreviewed entries).

Member: UDP-N-acetylglucosamine diphosphorylase (EC 2.7.7.23); glucosamine-1-phosphate N-acetyltransferase (EC 2.3.1.157). Genes: glmU (C9I98_23960, A0A2T3NCI2)
  N-acetyl-alpha-D-glucosamine 1-phosphate + UTP + H(+) = UDP-N-acetyl-alpha-D-glucosamine + diphosphate [RHEA:13509]
  alpha-D-glucosamine 1-phosphate + acetyl-CoA = N-acetyl-alpha-D-glucosamine 1-phosphate + CoA + H(+) [RHEA:13725]
Member: UDP-3-O-(3-hydroxymyristoyl)glucosamine N-acyltransferase (EC 2.3.1.191). Genes: lpxD (C9I98_23105, A0A2T3NE25)
  a UDP-3-O-[(3R)-3-hydroxyacyl]-alpha-D-glucosamine + a (3R)-hydroxyacyl-[ACP] = a UDP-2-N,3-O-bis[(3R)-3-hydroxyacyl]-alpha-D-glucosamine + holo-[ACP] + H(+) [RHEA:53836]
Member: lipid-A-disaccharide synthase (EC 2.4.1.182). Genes: lpxB (C9I98_23120, A0A2T3NE22)
  a lipid X + a UDP-2-N,3-O-bis[(3R)-3-hydroxyacyl]-alpha-D-glucosamine = a lipid A disaccharide + UDP + H(+) [RHEA:67828]
